# Pantothenate and CoA biosynthesis - Breviolum minutum Mf 1.05b.01 (Symbiodinium minutum Mf 1.05b.01)
KEGG pathway smin00770
Organism: Breviolum minutum Mf 1.05b.01 (Symbiodinium minutum Mf 1.05b.01) (Eukaryotes > Eukaryota > Sar > Alveolata)
Derived from the reference map by orthology, which does not show that the pathway is active here.
Class: Metabolism > Metabolism of cofactors and vitamins

Reactions:
  2-Dehydropantoate <=> (R)-Pantoate. (R)-Pantoate + NADP+ <=> 2-Dehydropantoate + NADPH + H+ (R02472, EC 1.1.1.169). Catalysed by 2-dehydropantoate 2-reductase: symbB.v1.2.006628.t1 (v1.2.006628.t1).
  L-Valine <=> 3-Methyl-2-oxobutanoic acid. L-Valine + 2-Oxoglutarate <=> 3-Methyl-2-oxobutanoic acid + L-Glutamate (R01214, EC 2.6.1.42). Catalysed by branched-chain amino acid aminotransferase: symbB.v1.2.005061.t1 (v1.2.005061.t1), symbB.v1.2.008358.t1 (v1.2.008358.t1), symbB.v1.2.008358.t2 (v1.2.008358.t2).
  Pantothenate => D-4'-Phosphopantothenate. ATP + Pantothenate <=> ADP + D-4'-Phosphopantothenate (R03018, EC 2.7.1.33). Catalysed by type II pantothenate kinase: symbB.v1.2.021962.t2 (v1.2.021962.t2), symbB.v1.2.021962.t3 (v1.2.021962.t3), symbB.v1.2.037190.t1 (v1.2.037190.t1).
  3-Aminopropanal => beta-Alanine. 3-Aminopropanal + NAD+ + H2O <=> beta-Alanine + NADH + H+ (R00904, EC 1.2.1.3). Catalysed by aldehyde dehydrogenase (NAD+): symbB.v1.2.034558.t1 (v1.2.034558.t1), symbB.v1.2.023442.t1 (v1.2.023442.t1), symbB.v1.2.000456.t1 (v1.2.000456.t1).
  CoA + Apo-[acyl-carrier protein] => Acyl-carrier protein + Adenosine 3',5'-bisphosphate. CoA + Apo-[acyl-carrier protein] <=> Adenosine 3',5'-bisphosphate + Acyl-carrier protein (R01625, EC 2.7.8.-). Catalysed by 4'-phosphopantetheinyl transferase: symbB.v1.2.003555.t1 (v1.2.003555.t1).
  Pyruvate => (S)-2-Acetolactate. (S)-2-Acetolactate + CO2 <=> 2 Pyruvate (R00226, EC 2.2.1.6). Catalysed by acetolactate synthase I/II/III large subunit: symbB.v1.2.032800.t1 (v1.2.032800.t1).
  (R)-2,3-Dihydroxy-3-methylbutanoate => 3-Methyl-2-oxobutanoic acid. (R)-2,3-Dihydroxy-3-methylbutanoate <=> 3-Methyl-2-oxobutanoic acid + H2O (R04441, EC 4.2.1.9). Catalysed by dihydroxy-acid dehydratase: symbB.v1.2.025894.t1 (v1.2.025894.t1), symbB.v1.2.004819.t1 (v1.2.004819.t1).
  Pantetheine => Pantetheine 4'-phosphate. ATP + Pantetheine <=> ADP + Pantetheine 4'-phosphate (R02971, EC 2.7.1.33). Catalysed by type II pantothenate kinase: symbB.v1.2.021962.t2, symbB.v1.2.021962.t3, symbB.v1.2.037190.t1.
  N-((R)-Pantothenoyl)-L-cysteine => (R)-4'-Phosphopantothenoyl-L-cysteine. ATP + N-((R)-Pantothenoyl)-L-cysteine <=> ADP + (R)-4'-Phosphopantothenoyl-L-cysteine (R04391, EC 2.7.1.33). Catalysed by type II pantothenate kinase: symbB.v1.2.021962.t2, symbB.v1.2.021962.t3, symbB.v1.2.037190.t1.
